Glyma.10G142200 targets
Glycine max, PlantRegMap

Method: promoter motif matches that lie in conserved elements or pass the FunTFBS conservation filter

Targets with a functional binding site (FunTFBS) (195):
Glyma.10G275000, Glyma.19G099300, Glyma.11G238300, Glyma.20G164200, Glyma.18G028300, Glyma.05G085700, Glyma.10G055300, Glyma.15G114300, Glyma.03G017800, Glyma.12G114800, Glyma.13G235600, Glyma.12G214700, Glyma.17G104500, Glyma.03G007200, Glyma.03G223000, Glyma.09G175700, Glyma.01G164300, Glyma.08G266100, Glyma.16G030900, Glyma.05G179700, Glyma.15G080300, Glyma.19G232300, Glyma.13G256200, Glyma.04G211700, Glyma.15G133700,
Glyma.08G126500, Glyma.07G055400, Glyma.03G053500, Glyma.10G159600, Glyma.07G189700, Glyma.13G303000, Glyma.19G028500, Glyma.16G197300, Glyma.07G235400, Glyma.06G094400, Glyma.13G145000, Glyma.20G111800, Glyma.08G248500, Glyma.19G069400, Glyma.13G238500, Glyma.15G229500, Glyma.15G143200, Glyma.02G205800, Glyma.17G236000, Glyma.13G196200, Glyma.13G228200, Glyma.06G108800, Glyma.15G143300, Glyma.04G119700, Glyma.06G158500,
Glyma.08G270600, Glyma.15G190500, Glyma.03G191500, Glyma.13G286900, Glyma.09G091800, Glyma.08G254500, Glyma.05G115500, Glyma.01G186200, Glyma.09G175300, Glyma.11G046100, Glyma.10G023000, Glyma.10G139700, Glyma.18G109600, Glyma.04G050500, Glyma.11G131400, Glyma.04G099900, Glyma.02G226400, Glyma.05G183000, Glyma.20G070300, Glyma.11G161000, Glyma.11G061000, Glyma.05G038000, Glyma.10G028800, Glyma.13G280000, Glyma.02G123800,
Glyma.07G134300, Glyma.11G073800, Glyma.07G214700, Glyma.15G014900, Glyma.17G158600, Glyma.08G070900, Glyma.19G036600, Glyma.06G204200, Glyma.06G179300, Glyma.15G084300, Glyma.09G143100, Glyma.13G140300, Glyma.19G171200, Glyma.07G165700, Glyma.04G168500, Glyma.14G205200, Glyma.19G023600, Glyma.07G062800, Glyma.15G128100, Glyma.15G234300, Glyma.15G119400, Glyma.16G173700, Glyma.06G137200, Glyma.08G137300, Glyma.10G145200,
Glyma.16G102600, Glyma.15G143900, Glyma.07G104300, Glyma.15G205900, Glyma.11G184800, Glyma.14G159600, Glyma.06G302400, Glyma.06G303100, Glyma.07G221300, Glyma.04G193500, Glyma.11G046200, Glyma.01G139600, Glyma.06G201600, Glyma.02G054900, Glyma.02G296400, Glyma.03G027400, Glyma.20G172100, Glyma.02G309300, Glyma.02G102500, Glyma.04G153700, Glyma.18G005600, Glyma.12G113100, Glyma.06G084500, Glyma.07G203000, Glyma.08G200800,
Glyma.11G239600, Glyma.02G058500, Glyma.17G209500, Glyma.05G108400, Glyma.04G183000, Glyma.01G013700, Glyma.12G180000, Glyma.05G151900, Glyma.03G114800, Glyma.12G071000, Glyma.16G125500, Glyma.01G152400, Glyma.12G070900, Glyma.10G228900, Glyma.13G124700, Glyma.06G158800, Glyma.14G062000, Glyma.03G079000, Glyma.14G176600, Glyma.12G136100, Glyma.02G269000, Glyma.02G255500, Glyma.12G191800, Glyma.06G318000, Glyma.20G152600,
Glyma.18G051500, Glyma.13G032000, Glyma.03G014800, Glyma.20G112400, Glyma.02G274500, Glyma.12G075100, Glyma.17G228800, Glyma.17G072200, Glyma.19G107300, Glyma.20G158200, Glyma.07G057200, Glyma.12G085500, Glyma.13G320800, Glyma.04G236200, Glyma.06G172600, Glyma.04G177500, Glyma.10G139800, Glyma.14G191500, Glyma.09G060700, Glyma.04G004100, Glyma.18G220600, Glyma.08G359500, Glyma.08G348200, Glyma.04G211600, Glyma.09G185000,
Glyma.14G190900, Glyma.07G129600, Glyma.04G172100, Glyma.05G049600, Glyma.19G049800, Glyma.06G191200, Glyma.11G190500, Glyma.06G137300, Glyma.06G324200, Glyma.09G028700, Glyma.11G117500, Glyma.12G192600, Glyma.01G228700, Glyma.09G038200, Glyma.13G320600, Glyma.08G138800, Glyma.13G319000, Glyma.04G161600, Glyma.08G293800, Glyma.06G128500

Targets with a motif in a conserved element (920):
Glyma.04G023900, Glyma.17G150300, Glyma.01G015800, Glyma.17G029200, Glyma.06G101500, Glyma.01G089500, Glyma.02G155900, Glyma.18G287200, Glyma.18G059800, Glyma.09G153900, Glyma.12G070800, Glyma.08G233000, Glyma.17G053800, Glyma.09G194100, Glyma.18G133200, Glyma.U001600, Glyma.01G069200, Glyma.08G078000, Glyma.01G211700, Glyma.02G011200, Glyma.13G330700, Glyma.13G236000, Glyma.03G226300, Glyma.13G232400, Glyma.17G259100,
Glyma.12G043300, Glyma.16G099300, Glyma.13G067100, Glyma.14G046600, Glyma.20G061700, Glyma.U030500, Glyma.10G265800, Glyma.03G161900, Glyma.20G122500, Glyma.20G249400, Glyma.11G167800, Glyma.05G227500, Glyma.08G292000, Glyma.08G336500, Glyma.06G177800, Glyma.20G177200, Glyma.01G198500, Glyma.15G028900, Glyma.04G026800, Glyma.12G188800, Glyma.03G008300, Glyma.13G034000, Glyma.16G118000, Glyma.08G024200, Glyma.09G126800,
Glyma.16G147800, Glyma.18G233900, Glyma.14G196900, Glyma.08G322500, Glyma.03G036400, Glyma.12G115700, Glyma.16G019400, Glyma.16G023400, Glyma.17G038100, Glyma.08G232900, Glyma.01G054400, Glyma.05G052800, Glyma.04G041900, Glyma.09G153700, Glyma.01G088800, Glyma.13G021000, Glyma.02G147900, Glyma.U002100, Glyma.11G094500, Glyma.15G045600, Glyma.20G041700, Glyma.11G073900, Glyma.19G007900, Glyma.02G179000, Glyma.10G081500,
Glyma.08G236600, Glyma.07G272900, Glyma.12G011300, Glyma.04G242100, Glyma.10G014100, Glyma.07G015300, Glyma.11G246100, Glyma.18G276700, Glyma.13G234100, Glyma.16G043800, Glyma.02G107100, Glyma.08G235500, Glyma.12G073100, Glyma.06G271700, Glyma.01G077100, Glyma.15G181400, Glyma.15G148900, Glyma.10G209800, Glyma.10G177800, Glyma.03G222100, Glyma.09G007800, Glyma.05G210900, Glyma.03G083000, Glyma.20G036700, Glyma.03G181600,
Glyma.16G183000, Glyma.03G021300, Glyma.10G071300, Glyma.19G050300, Glyma.15G164000, Glyma.20G029900, Glyma.09G168900, Glyma.10G214700, Glyma.11G096000, Glyma.13G239300, Glyma.18G171100, Glyma.13G038300, Glyma.17G248800, Glyma.02G251000, Glyma.07G011200, Glyma.18G092400, Glyma.06G018700, Glyma.16G210700, Glyma.06G028900, Glyma.11G139100, Glyma.02G298400, Glyma.04G013400, Glyma.17G063900, Glyma.05G241900, Glyma.05G109000,
Glyma.11G137000, Glyma.04G256100, Glyma.07G141300, Glyma.12G207300, Glyma.03G195300, Glyma.10G038800, Glyma.15G064700, Glyma.06G124300, Glyma.09G024900, Glyma.08G302800, Glyma.08G124800, Glyma.11G024200, Glyma.07G131500, Glyma.11G086900, Glyma.07G120100, Glyma.13G001100, Glyma.05G106900, Glyma.02G215400, Glyma.20G208200, Glyma.17G120300, Glyma.03G006900, Glyma.09G133200, Glyma.06G231300, Glyma.10G110100, Glyma.11G014500,
Glyma.08G043600, Glyma.17G162700, Glyma.02G095400, Glyma.03G206200, Glyma.19G054200, Glyma.09G067000, Glyma.13G121200, Glyma.09G023800, Glyma.13G244700, Glyma.11G170600, Glyma.09G032000, Glyma.01G075700, Glyma.15G180800, Glyma.20G132400, Glyma.17G129600, Glyma.07G050600, Glyma.U019800, Glyma.01G022500, Glyma.08G214500, Glyma.01G224600, Glyma.06G104700, Glyma.18G043200, Glyma.13G166200, Glyma.01G016300, Glyma.20G033500,
Glyma.13G210900, Glyma.02G013900, Glyma.13G182700, Glyma.09G034500, Glyma.08G035900, Glyma.14G167100, Glyma.08G094900, Glyma.02G273900, Glyma.03G144700, Glyma.02G146900, Glyma.10G027000, Glyma.04G244200, Glyma.04G057800, Glyma.07G022900, Glyma.01G053900, Glyma.01G089800, Glyma.05G035200, Glyma.11G201900, Glyma.01G149100, Glyma.15G242800, Glyma.17G063600, Glyma.20G094700, Glyma.08G161500, Glyma.10G098500, Glyma.06G046200,
Glyma.06G145500, Glyma.11G167300, Glyma.19G027500, Glyma.20G172800, Glyma.03G065800, Glyma.08G041500, Glyma.10G102600, Glyma.18G014700, Glyma.U038500, Glyma.18G119100, Glyma.04G254400, Glyma.13G078500, Glyma.04G084700, Glyma.05G112100, Glyma.14G008900, Glyma.02G125300, Glyma.04G137300, Glyma.14G173900, Glyma.03G012200, Glyma.10G139500, Glyma.14G090500, Glyma.09G279900, Glyma.06G208200, Glyma.11G030600, Glyma.11G181500,
Glyma.17G099600, Glyma.13G016000, Glyma.14G108200, Glyma.13G006000, Glyma.18G092500, Glyma.01G232400, Glyma.16G093300, Glyma.11G161700, Glyma.13G025300, Glyma.02G288000, Glyma.08G062000, Glyma.10G065300, Glyma.08G190900, Glyma.13G103100, Glyma.16G179800, Glyma.20G122200, Glyma.11G034400, Glyma.05G115200, Glyma.17G156600, Glyma.18G128900, Glyma.04G231900, Glyma.07G179000, Glyma.15G011100, Glyma.19G140300, Glyma.15G114100,
Glyma.08G130700, Glyma.14G021100, Glyma.03G156400, Glyma.15G113700, Glyma.20G193500, Glyma.15G146900, Glyma.04G164300, Glyma.16G188100, Glyma.09G041100, Glyma.03G031800, Glyma.20G229700, Glyma.19G065100, Glyma.05G191300, Glyma.13G170300, Glyma.16G066700, Glyma.19G223900, Glyma.15G107200, Glyma.13G242800, Glyma.15G226200, Glyma.03G157300, Glyma.15G095800, Glyma.01G136800, Glyma.02G132000, Glyma.09G115400, Glyma.09G156400,
Glyma.16G096700, Glyma.12G004700, Glyma.07G271600, Glyma.02G307300, Glyma.18G133000, Glyma.17G138100, Glyma.01G088000, Glyma.18G259500, Glyma.04G036700, Glyma.09G039600, Glyma.14G138600, Glyma.03G259000, Glyma.04G107600, Glyma.17G234300, Glyma.06G142500, Glyma.08G213700, Glyma.04G108500, Glyma.13G300400, Glyma.06G289800, Glyma.16G209700, Glyma.19G061000, Glyma.04G222800, Glyma.19G067500, Glyma.16G206900, Glyma.03G257500,
Glyma.14G040100, Glyma.20G194300, Glyma.03G040000, Glyma.13G118600, Glyma.19G143000, Glyma.07G230700, Glyma.13G015400, Glyma.17G103800, Glyma.02G070000, Glyma.13G059000, Glyma.13G206700, Glyma.17G176400, Glyma.16G014800, Glyma.17G063000, Glyma.18G191800, Glyma.01G221300, Glyma.10G269300, Glyma.19G174200, Glyma.02G152000, Glyma.17G142900, Glyma.02G254400, Glyma.04G115300, Glyma.15G251100, Glyma.09G009800, Glyma.08G021800,
Glyma.17G113900, Glyma.19G158700, Glyma.02G305800, Glyma.05G138600, Glyma.19G247400, Glyma.04G041800, Glyma.20G027100, Glyma.11G045100, Glyma.06G058500, Glyma.07G229700, Glyma.17G061400, Glyma.12G065500, Glyma.02G308000, Glyma.14G018000, Glyma.19G034700, Glyma.11G230200, Glyma.07G193900, Glyma.16G115800, Glyma.10G031100, Glyma.13G070300, Glyma.05G187300, Glyma.05G195900, Glyma.17G059800, Glyma.18G005300, Glyma.20G114300,
Glyma.04G104900, Glyma.01G014700, Glyma.14G188500, Glyma.11G152500, Glyma.12G032700, Glyma.18G212100, Glyma.02G061100, Glyma.02G306500, Glyma.15G016200, Glyma.08G063200, Glyma.13G207100, Glyma.19G032200, Glyma.05G095900, Glyma.02G011300, Glyma.06G117700, Glyma.05G051700, Glyma.01G083200, Glyma.17G206000, Glyma.18G099500, Glyma.18G054800, Glyma.02G210400, Glyma.13G289400, Glyma.08G232500, Glyma.11G255100, Glyma.09G044200,
Glyma.16G053300, Glyma.07G092000, Glyma.17G139000, Glyma.01G112800, Glyma.10G175600, Glyma.13G233800, Glyma.13G215600, Glyma.02G206100, Glyma.16G103900, Glyma.13G190300, Glyma.02G129000, Glyma.18G041700, Glyma.10G098600, Glyma.16G026200, Glyma.07G217100, Glyma.08G286100, Glyma.09G038800, Glyma.14G145500, Glyma.08G207500, Glyma.08G164200, Glyma.03G062900, Glyma.10G181400, Glyma.15G071400, Glyma.02G049900, Glyma.10G255800,
Glyma.09G244500, Glyma.09G052100, Glyma.06G201500, Glyma.03G039700, Glyma.02G062700, Glyma.12G046700, Glyma.09G091400, Glyma.08G187400, Glyma.13G238900, Glyma.08G008500, Glyma.02G213500, Glyma.14G177900, Glyma.11G069300, Glyma.10G145900, Glyma.13G152300, Glyma.12G020900, Glyma.20G080200, Glyma.13G283300, Glyma.02G081300, Glyma.13G350000, Glyma.18G011100, Glyma.09G245300, Glyma.02G068200, Glyma.19G108400, Glyma.15G144800,
Glyma.01G234000, Glyma.10G058200, Glyma.10G195000, Glyma.06G034300, Glyma.07G133700, Glyma.04G206800, Glyma.11G213200, Glyma.08G279600, Glyma.01G082200, Glyma.16G050300, Glyma.13G076100, Glyma.12G179300, Glyma.02G215300, Glyma.02G157500, Glyma.12G022100, Glyma.03G004300, Glyma.04G107500, Glyma.01G106000, Glyma.02G208400, Glyma.14G020100, Glyma.11G142700, Glyma.11G159300, Glyma.13G214500, Glyma.04G145900, Glyma.05G058600,
Glyma.08G196400, Glyma.03G049800, Glyma.06G035600, Glyma.18G171200, Glyma.17G260400, Glyma.12G207700, Glyma.11G175900, Glyma.17G012100, Glyma.10G167100, Glyma.18G034400, Glyma.18G108200, Glyma.11G045400, Glyma.09G207400, Glyma.06G089600, Glyma.04G211500, Glyma.11G008900, Glyma.16G053000, Glyma.02G305000, Glyma.17G039000, Glyma.06G143000, Glyma.04G052200, Glyma.18G074800, Glyma.07G219600, Glyma.07G250400, Glyma.17G076500,
Glyma.02G108300, Glyma.06G170100, Glyma.07G129000, Glyma.18G244100, Glyma.09G275400, Glyma.11G248000, Glyma.14G153800, Glyma.17G257700, Glyma.03G041600, Glyma.13G236800, Glyma.06G266900, Glyma.03G017100, Glyma.17G110800, Glyma.16G185300, Glyma.09G010100, Glyma.20G221600, Glyma.19G045200, Glyma.19G027900, Glyma.19G169700, Glyma.18G220100, Glyma.13G101400, Glyma.U021900, Glyma.03G227000, Glyma.13G098400, Glyma.09G137100,
Glyma.19G113100, Glyma.15G008300, Glyma.02G244400, Glyma.U038400, Glyma.05G234200, Glyma.13G024200, Glyma.06G162400, Glyma.12G074200, Glyma.15G221000, Glyma.15G022500, Glyma.02G057400, Glyma.02G197100, Glyma.15G015400, Glyma.06G114900, Glyma.19G100900, Glyma.18G031300, Glyma.01G124800, Glyma.18G206100, Glyma.04G206700, Glyma.13G311100, Glyma.17G206900, Glyma.09G090000, Glyma.03G226400, Glyma.19G142000, Glyma.07G055900,
Glyma.17G048000, Glyma.08G334700, Glyma.U026800, Glyma.12G079100, Glyma.13G323700, Glyma.15G225400, Glyma.06G024100, Glyma.08G049400, Glyma.13G110200, Glyma.20G037600, Glyma.14G183800, Glyma.04G103300, Glyma.16G164200, Glyma.07G038200, Glyma.13G047100, Glyma.10G107600, Glyma.15G246600, Glyma.03G175300, Glyma.09G213900, Glyma.16G135100, Glyma.13G366400, Glyma.14G073600, Glyma.06G081700, Glyma.13G129500, Glyma.14G186300,
Glyma.14G020000, Glyma.13G058900, Glyma.08G258700, Glyma.12G227700, Glyma.02G113400, Glyma.04G164200, Glyma.14G010000, Glyma.15G025500, Glyma.06G275600, Glyma.11G132100, Glyma.10G250700, Glyma.06G275200, Glyma.01G105400, Glyma.13G022600, Glyma.15G186600, Glyma.20G044000, Glyma.04G205100, Glyma.10G041100, Glyma.15G144900, Glyma.15G265200, Glyma.13G231100, Glyma.09G190800, Glyma.18G050300, Glyma.17G087000, Glyma.04G036400,
Glyma.05G180800, Glyma.06G136600, Glyma.07G024400, Glyma.19G137800, Glyma.01G073600, Glyma.05G007100, Glyma.01G168900, Glyma.13G237600, Glyma.02G217100, Glyma.13G160700, Glyma.16G029000, Glyma.08G332100, Glyma.08G312400, Glyma.17G131200, Glyma.07G110400, Glyma.04G018400, Glyma.16G185500, Glyma.14G221500, Glyma.03G227100, Glyma.03G042000, Glyma.19G038400, Glyma.06G116000, Glyma.16G070000, Glyma.09G238200, Glyma.14G153200,
Glyma.07G136700, Glyma.02G273800, Glyma.08G165900, Glyma.16G153500, Glyma.10G144000, Glyma.02G066700, Glyma.08G162500, Glyma.15G076900, Glyma.06G292900, Glyma.03G250100, Glyma.10G241300, Glyma.08G308000, Glyma.03G228800, Glyma.08G019400, Glyma.19G111400, Glyma.09G168800, Glyma.12G021200, Glyma.16G177200, Glyma.04G100800, Glyma.01G133900, Glyma.02G253100, Glyma.02G250900, Glyma.04G131500, Glyma.08G340200, Glyma.13G259700,
Glyma.17G235200, Glyma.10G075200, Glyma.20G102800, Glyma.17G049200, Glyma.06G183200, Glyma.02G196500, Glyma.13G012000, Glyma.07G089000, Glyma.07G018000, Glyma.06G044000, Glyma.12G129800, Glyma.15G078200, Glyma.13G096500, Glyma.10G140800, Glyma.11G069800, Glyma.05G145600, Glyma.15G169600, Glyma.07G094400, Glyma.03G057200, Glyma.11G078000, Glyma.04G144300, Glyma.16G181400, Glyma.02G212200, Glyma.03G198200, Glyma.06G304400,
Glyma.01G010400, Glyma.13G019500, Glyma.10G216100, Glyma.07G096600, Glyma.14G173500, Glyma.04G109600, Glyma.06G124400, Glyma.14G198900, Glyma.09G088800, Glyma.02G224300, Glyma.13G298100, Glyma.16G115100, Glyma.04G194400, Glyma.09G245800, Glyma.10G060100, Glyma.14G153600, Glyma.02G248700, Glyma.04G232900, Glyma.14G197400, Glyma.07G086100, Glyma.03G037700, Glyma.01G189000, Glyma.05G060600, Glyma.05G158100, Glyma.05G039900,
Glyma.08G052400, Glyma.17G113500, Glyma.09G184100, Glyma.07G003400, Glyma.07G133800, Glyma.13G248800, Glyma.02G294100, Glyma.07G016700, Glyma.10G058600, Glyma.01G117700, Glyma.02G065700, Glyma.16G187000, Glyma.09G039700, Glyma.05G156700, Glyma.05G088600, Glyma.13G111700, Glyma.13G249600, Glyma.04G035200, Glyma.06G174600, Glyma.06G105900, Glyma.04G256300, Glyma.13G164000, Glyma.12G123900, Glyma.13G045200, Glyma.12G089900,
Glyma.11G010500, Glyma.04G148500, Glyma.18G147500, Glyma.15G267000, Glyma.07G123300, Glyma.09G035600, Glyma.19G194900, Glyma.10G095800, Glyma.02G201400, Glyma.06G065300, Glyma.02G101400, Glyma.18G282800, Glyma.02G080300, Glyma.10G020200, Glyma.10G087700, Glyma.15G225600, Glyma.06G101700, Glyma.04G203100, Glyma.10G111900, Glyma.10G218000, Glyma.01G185800, Glyma.02G231600, Glyma.05G155800, Glyma.20G211000, Glyma.11G242400,
Glyma.03G222200, Glyma.20G185000, Glyma.17G012000, Glyma.08G007500, Glyma.12G190600, Glyma.17G092100, Glyma.10G215200, Glyma.05G223500, Glyma.13G224900, Glyma.02G234700, Glyma.08G259500, Glyma.07G258100, Glyma.19G220200, Glyma.12G225700, Glyma.07G208400, Glyma.02G233600, Glyma.03G134500, Glyma.17G077200, Glyma.03G159400, Glyma.20G212300, Glyma.17G258700, Glyma.05G027100, Glyma.13G157100, Glyma.11G188000, Glyma.04G146900,
Glyma.19G088100, Glyma.04G142900, Glyma.10G029700, Glyma.16G149600, Glyma.17G049500, Glyma.15G191800, Glyma.16G053400, Glyma.13G321300, Glyma.09G080500, Glyma.05G150200, Glyma.08G117100, Glyma.15G268400, Glyma.09G045500, Glyma.02G086300, Glyma.09G081100, Glyma.16G074900, Glyma.10G184900, Glyma.02G182300, Glyma.08G268600, Glyma.18G038700, Glyma.11G182600, Glyma.19G169800, Glyma.01G052800, Glyma.08G003500, Glyma.13G079800,
Glyma.08G115800, Glyma.15G229300, Glyma.11G028900, Glyma.18G191600, Glyma.15G116100, Glyma.07G046500, Glyma.20G242000, Glyma.02G221000, Glyma.06G034400, Glyma.05G182300, Glyma.20G088200, Glyma.05G103300, Glyma.17G135100, Glyma.07G269800, Glyma.06G218600, Glyma.07G021200, Glyma.07G258900, Glyma.12G199300, Glyma.18G247400, Glyma.20G185900, Glyma.06G026700, Glyma.10G078900, Glyma.20G180800, Glyma.13G022300, Glyma.06G146500,
Glyma.02G121400, Glyma.09G011200, Glyma.15G150300, Glyma.20G141600, Glyma.19G119000, Glyma.18G014900, Glyma.14G089000, Glyma.05G031400, Glyma.19G255800, Glyma.08G354500, Glyma.08G093800, Glyma.14G210800, Glyma.20G163700, Glyma.10G268500, Glyma.13G234800, Glyma.13G078300, Glyma.12G146900, Glyma.17G157600, Glyma.10G245700, Glyma.15G180700, Glyma.06G026900, Glyma.18G201400, Glyma.13G236500, Glyma.15G030300, Glyma.07G110100,
Glyma.05G129200, Glyma.12G133300, Glyma.11G195000, Glyma.20G124000, Glyma.12G097200, Glyma.12G201800, Glyma.07G224300, Glyma.07G190100, Glyma.15G222700, Glyma.11G074600, Glyma.09G159400, Glyma.20G017300, Glyma.08G280400, Glyma.01G048700, Glyma.17G246400, Glyma.13G147300, Glyma.15G189100, Glyma.01G196600, Glyma.04G048100, Glyma.01G213000, Glyma.08G118300, Glyma.04G222400, Glyma.07G259700, Glyma.13G314100, Glyma.01G173400,
Glyma.13G309300, Glyma.01G128700, Glyma.06G233500, Glyma.09G213000, Glyma.10G258800, Glyma.01G075200, Glyma.20G137600, Glyma.04G173100, Glyma.03G262900, Glyma.11G080500, Glyma.01G149800, Glyma.17G162000, Glyma.20G180100, Glyma.18G244900, Glyma.06G049400, Glyma.02G294000, Glyma.15G228400, Glyma.08G136400, Glyma.16G004000, Glyma.19G092000, Glyma.19G182300, Glyma.16G101800, Glyma.17G133800, Glyma.02G068100, Glyma.13G159400,
Glyma.07G122800, Glyma.09G102500, Glyma.18G154900, Glyma.01G113900, Glyma.10G125700, Glyma.13G122400, Glyma.02G051000, Glyma.09G156200, Glyma.10G249800, Glyma.15G182100, Glyma.15G094900, Glyma.02G199700, Glyma.17G105200, Glyma.10G204600, Glyma.13G290200, Glyma.12G144700, Glyma.04G105900, Glyma.04G227700, Glyma.14G062300, Glyma.15G077000, Glyma.06G232500, Glyma.06G153200, Glyma.02G269900, Glyma.08G145600, Glyma.03G135800,
Glyma.13G218700, Glyma.06G258800, Glyma.10G246800, Glyma.17G082200, Glyma.13G247600, Glyma.01G155100, Glyma.17G106900, Glyma.02G019200, Glyma.01G047400, Glyma.11G069700, Glyma.09G072500, Glyma.06G054100, Glyma.02G296900, Glyma.13G252500, Glyma.19G030600, Glyma.03G198300, Glyma.06G057800, Glyma.13G358000, Glyma.06G189300, Glyma.20G073600
